L-tyrosine biosynthesis in Izhakiella capsodis

Class: Amino-acid biosynthesis. Proteins placed by automatic annotation (unreviewed entries).

Sub-pathway: (4-hydroxyphenyl)pyruvate from prephenate (NAD(+) route)
Step 1 of 1: prephenate dehydrogenase (EC 1.3.1.12); chorismate mutase (EC 5.4.99.5). Genes: SAMN05216516_11461 (A0A1I5B4U5)
  prephenate + NAD(+) = 3-(4-hydroxyphenyl)pyruvate + CO2 + NADH [RHEA:13869]
  chorismate = prephenate [RHEA:13897]
